Pathway: Homologous recombination - Candidatus Liberibacter americanus
KEGG pathway lar03440
Organism: Candidatus Liberibacter americanus (Prokaryotes > Bacteria > Alphaproteobacteria > Liberibacter)
The steps and any description are KEGG's general ones. This genome's genes are matched to them by orthology.
Class: Genetic Information Processing > Replication and repair

Homologous recombination (HR) is essential for the accurate repair of DNA double-strand breaks (DSBs), potentially lethal lesions. HR takes place in the late S-G2 phase of the cell cycle and involves the generation of a single-stranded region of DNA, followed by strand invasion, formation of a Holliday junction, DNA synthesis using the intact strand as a template, branch migration and resolution. It is investigated that RecA/Rad51 family proteins play a central role. The breast cancer susceptibility protein Brca2 and the RecQ helicase BLM (Bloom syndrome mutated) are tumor suppressors that maintain genome integrity, at least in part, through HR.

## Genes
- recJ (lam_540): Single-stranded DNA-specific exonuclease [K07462; EC 3.1.-.-]
- ssb (lam_423): Single-stranded DNA-binding protein [K03111]
- recF (lam_192): Recombinational DNA repair ATPase [K03629]
- recO (lam_612): Recombinational DNA repair protein [K03584]
- recR (lam_195): Recombinational DNA repair protein [K06187]
- recA (lam_546): RecA/RadA recombinase [K03553]
- ruvA (lam_822): Holliday junction resolvasome DNA-binding subunit [K03550]
- ruvB (lam_821): Holliday junction resolvasome helicase subunit [K03551; EC 5.6.2.4]
- ruvC (lam_823): Holliday junction resolvasome endonuclease subunit [K01159; EC 3.1.21.10]
- recG (lam_609): ATP-dependent DNA helicase RecG [K03655; EC 5.6.2.4]
- dnaE (lam_548): DNA polymerase III alpha subunit [K02337; EC 2.7.7.7]
- dnaN (lam_081): DNA polymerase sliding clamp subunit [K02338; EC 2.7.7.7]
- dnaX (lam_193): DNA polymerase III, gamma/tau subunit [K02343; EC 2.7.7.7]
- holA (lam_151): DNA polymerase III delta subunit [K02340; EC 2.7.7.7]
- holB (lam_716): DNA polymerase III delta prime subunit [K02341; EC 2.7.7.7]
- dnaQ (lam_140): DNA polymerase III epsilon subunit [K02342; EC 2.7.7.7]
- holC (lam_303): DNA polymerase III chi subunit [K02339; EC 2.7.7.7]
- priA (lam_1043): Primosomal protein N' [K04066; EC 5.6.2.4]
